# Propanoate metabolism - Acinetobacter lanii
KEGG pathway alj00640
Organism: Acinetobacter lanii (Prokaryotes > Bacteria > other Gammaproteobacteria > Acinetobacter)
Projected from a reference pathway through KEGG orthologs, so not all of it need apply to this organism.
Class: Metabolism > Carbohydrate metabolism

[Methylcitrate cycle (module M00982, complete in this genome)]
1) Oxaloacetate + Propanoyl-CoA <=> 2-Methylcitrate. 2-Methylcitrate + CoA <=> Propanoyl-CoA + Oxaloacetate + H2O (R00931, EC 2.3.3.5). Catalysed by 2-methylcitrate synthase: prpC (G8D99_07030).
2) 2-Methylcitrate => 2-Methyl-trans-aconitate. 2-Methylcitrate <=> 2-Methyl-trans-aconitate + H2O (R11263, EC 4.2.1.117). Catalysed by 2-methylcitrate dehydratase (2-methyl-trans-aconitate forming): acnD (G8D99_02915).
3) 2-Methyl-trans-aconitate <=> (Z)-But-2-ene-1,2,3-tricarboxylate (R11264, EC 5.3.3.-). Catalysed by 2-methylaconitate isomerase: prpF (G8D99_03925).
4) (Z)-But-2-ene-1,2,3-tricarboxylate <=> (2S,3R)-3-Hydroxybutane-1,2,3-tricarboxylate. (2S,3R)-3-Hydroxybutane-1,2,3-tricarboxylate <=> (Z)-But-2-ene-1,2,3-tricarboxylate + H2O (R04425, EC 4.2.1.99). Catalysed by aconitate hydratase 2 / 2-methylisocitrate dehydratase: G8D99_05860.
5) (2S,3R)-3-Hydroxybutane-1,2,3-tricarboxylate <=> Succinate. (2S,3R)-3-Hydroxybutane-1,2,3-tricarboxylate <=> Pyruvate + Succinate (R00409, EC 4.1.3.30). Catalysed by isocitrate/methylisocitrate lyase: G8D99_04015; methylisocitrate lyase: prpB (G8D99_07025).
6) Succinate => Fumarate. Quinone + Succinate <=> Hydroquinone + Fumarate (R02164, EC 1.3.5.1). Catalysed by succinate dehydrogenase flavoprotein subunit: G8D99_11045; succinate dehydrogenase iron-sulfur subunit: G8D99_11040; succinate dehydrogenase cytochrome b subunit: sdhC (G8D99_11055); succinate dehydrogenase membrane anchor subunit: sdhD (G8D99_11050).
7) Fumarate => (S)-Malate. (S)-Malate <=> Fumarate + H2O (R01082, EC 4.2.1.2). Catalysed by fumarate hydratase, class I: G8D99_12915; fumarate hydratase, class II: fumC (G8D99_07595).
8) (S)-Malate => Oxaloacetate. (S)-Malate + NAD+ <=> Oxaloacetate + NADH + H+ (R00342, EC 1.1.1.37). Catalysed by malate dehydrogenase: G8D99_02165.

[Further reactions]
  Propanoyl-CoA <=> Propenoyl-CoA. Electron-transferring flavoprotein + Propanoyl-CoA <=> Reduced electron-transferring flavoprotein + Propenoyl-CoA (R04432, EC 1.3.8.1). Catalysed by butyryl-CoA dehydrogenase: G8D99_06560.
  Propenoyl-CoA <=> 3-Hydroxypropionyl-CoA. 3-Hydroxypropionyl-CoA <=> Propenoyl-CoA + H2O (R03045, EC 4.2.1.17). Catalysed by enoyl-CoA hydratase: G8D99_06565, G8D99_08195, G8D99_08520; 3-hydroxyacyl-CoA dehydrogenase / enoyl-CoA hydratase / 3-hydroxybutyryl-CoA epimerase: G8D99_12335; 3-hydroxyacyl-CoA dehydrogenase / enoyl-CoA hydratase / 3-hydroxybutyryl-CoA epimerase / enoyl-CoA isomerase: fadB (G8D99_14055).
  3-Oxopropanoate => Acetyl-CoA. 3-Oxopropanoate + CoA + NAD+ <=> Acetyl-CoA + CO2 + NADH + H+ (R00705, EC 1.2.1.18, 1.2.1.27). Catalysed by malonate-semialdehyde dehydrogenase (acetylating) / methylmalonate-semialdehyde dehydrogenase: G8D99_06545.
  3-Oxopropanoate => Acetyl-CoA. 3-Oxopropanoate + CoA + NADP+ <=> Acetyl-CoA + CO2 + NADPH + H+ (R00706, EC 1.2.1.18). Catalysed by malonate-semialdehyde dehydrogenase (acetylating) / methylmalonate-semialdehyde dehydrogenase: G8D99_06545.
  Propanoyl-CoA <=> Propionyladenylate. Propionyladenylate + CoA <=> AMP + Propanoyl-CoA (R00926, EC 6.2.1.1). Catalysed by acetyl-CoA synthetase: acs (G8D99_00890), G8D99_06555.
  Propionyladenylate <=> Propanoate. ATP + Propanoate <=> Diphosphate + Propionyladenylate (R01354, EC 6.2.1.1). Catalysed by acetyl-CoA synthetase: acs, G8D99_06555.
  Propanoyl phosphate <=> Propanoyl-CoA. Propanoyl-CoA + Orthophosphate <=> Propanoyl phosphate + CoA (R00921, EC 2.3.1.8). Catalysed by phosphate acetyltransferase: pta (G8D99_12910).
  Enzyme N6-(dihydrolipoyl)lysine => Enzyme N6-(lipoyl)lysine. Enzyme N6-(dihydrolipoyl)lysine + NAD+ <=> Enzyme N6-(lipoyl)lysine + NADH + H+ (R07618, EC 1.8.1.4). Catalysed by dihydrolipoyl dehydrogenase: G8D99_02230, lpdA (G8D99_11025).
  Propanoate <=> Propanoyl phosphate. ATP + Propanoate <=> ADP + Propanoyl phosphate (R01353, EC 2.7.2.1). Catalysed by acetate kinase: G8D99_12905.
  Acetyl-CoA => Malonyl-CoA. ATP + Acetyl-CoA + HCO3- <=> ADP + Orthophosphate + Malonyl-CoA (R00742, EC 6.4.1.2). Catalysed by acetyl-CoA carboxylase, biotin carboxylase subunit: accC (G8D99_07365); acetyl-CoA carboxylase carboxyl transferase subunit alpha: G8D99_12595; acetyl-CoA carboxylase carboxyl transferase subunit beta: G8D99_12275; acetyl-CoA carboxylase biotin carboxyl carrier protein: G8D99_07370.
  (S)-Methylmalonate semialdehyde => Propanoyl-CoA. (S)-Methylmalonate semialdehyde + CoA + NAD+ <=> Propanoyl-CoA + CO2 + NADH + H+ (R00935, EC 1.2.1.27). Catalysed by malonate-semialdehyde dehydrogenase (acetylating) / methylmalonate-semialdehyde dehydrogenase: G8D99_06545.
  Succinate <=> Succinyl-CoA. ATP + Succinate + CoA <=> ADP + Orthophosphate + Succinyl-CoA (R00405, EC 6.2.1.5). Catalysed by succinyl-CoA synthetase alpha subunit: sucD (G8D99_11015); succinyl-CoA synthetase beta subunit: sucC (G8D99_11020).

[Modules complete in this genome]
  Methylcitrate cycle (M00982)
